Organism: Selaginella moellendorffii
Source: MapMan bin assignment (PLAZA 5.0)

Genes assigned to this bin (10):
SMO116G0441, SMO144G0063, SMO146G0034, SMO174G0272, SMO301G0017, SMO347G0503, SMO358G0391, SMO361G0747, SMO364G0161, SMO364G0813

MapMan bin: Solute transport > channels > MIP family > Nodulin-26-like intrinsic protein (NIP)
Identifier: 24.3.1.1
Parent bin: Solute transport > channels > MIP family
